Nucleotide metabolism > purines > catabolism
Setaria italica, MapMan bin assignment (PLAZA 5.0)

Identifier: 6.1.5
Parent bin: Nucleotide metabolism > purines
Child terms with annotated genes: Nucleotide metabolism > purines > catabolism > 5'-nucleotidase (1); Nucleotide metabolism > purines > catabolism > ureidoglycolate amidohydrolase (1); Nucleotide metabolism > purines > catabolism > guanosine deaminase (GSDA) (3); Nucleotide metabolism > purines > catabolism > NSH1-NSH2 nucleoside hydrolase heterodimer (3); Nucleotide metabolism > purines > catabolism > xanthine dehydrogenase (XDH) (2); Nucleotide metabolism > purines > catabolism > urate oxidase (UOX) (1); Nucleotide metabolism > purines > catabolism > S-allantoin synthase (TTL) (1); Nucleotide metabolism > purines > catabolism > allantoinase (1); Nucleotide metabolism > purines > catabolism > allantoate amidohydrolase (AAH) (1); Nucleotide metabolism > purines > catabolism > ureidoglycine aminohydrolase (1)

Nucleotide metabolism > purines > catabolism > 5'-nucleotidase (1):
Seita.9G072800

Nucleotide metabolism > purines > catabolism > ureidoglycolate amidohydrolase (1):
Seita.3G376500

Nucleotide metabolism > purines > catabolism > guanosine deaminase (GSDA) (3):
Seita.9G022400, Seita.2G095900, Seita.2G095700

Nucleotide metabolism > purines > catabolism > NSH1-NSH2 nucleoside hydrolase heterodimer (3):
Seita.2G133200, Seita.5G064300, Seita.6G243800

Nucleotide metabolism > purines > catabolism > xanthine dehydrogenase (XDH) (2):
- Seita.8G116000
- Seita.9G353200

Nucleotide metabolism > purines > catabolism > urate oxidase (UOX) (1):
- Seita.5G392500

Nucleotide metabolism > purines > catabolism > S-allantoin synthase (TTL) (1):
- Seita.9G378700

Nucleotide metabolism > purines > catabolism > allantoinase (1):
- Seita.3G013100

Nucleotide metabolism > purines > catabolism > allantoate amidohydrolase (AAH) (1):
- Seita.4G185200

Nucleotide metabolism > purines > catabolism > ureidoglycine aminohydrolase (1):
Seita.2G322500
